# Cytoskeleton organisation > microtubular network > Kinesin microtubule-based motor protein activities

Organism: Oryza brachyantha
Source: MapMan bin assignment (PLAZA 5.0)

Cytoskeleton organisation > microtubular network > Kinesin microtubule-based motor protein activities > motor protein (Kinesin-1) (1):
LOC102720259

Cytoskeleton organisation > microtubular network > Kinesin microtubule-based motor protein activities > motor protein (Kinesin-12) (5):
OB04G16600, OB03G33200, OB12G24230, LOC102716115, OB02G25010

Cytoskeleton organisation > microtubular network > Kinesin microtubule-based motor protein activities > motor protein (Kinesin-13) (2):
OB05G13580, LOC102718045

Cytoskeleton organisation > microtubular network > Kinesin microtubule-based motor protein activities > motor protein (Kinesin-14) (18):
- LOC102699365 (kinesin-like protein KIN-14Q)
- LOC102700989 (kinesin-like protein KIN-14H)
- LOC102709755 (kinesin-like protein KIN-14N)
- LOC102709927 (kinesin-like protein KIN-14K)
- LOC102711384 (kinesin-like protein KIN-14O)
- LOC102711479 (kinesin-like protein KIN-14C)
- LOC102711596 (kinesin-like protein KIN-14D)
- LOC102718656 (kinesin-like protein KIN-14M)
- LOC102722757 (kinesin-like protein KIN-14F)
- OB01G19190
- OB01G20210
- OB03G11080
- OB04G22830
- OB04G35750
- OB05G23480
- OB06G17000
- OB11G26820
- OB12G25720

Cytoskeleton organisation > microtubular network > Kinesin microtubule-based motor protein activities > motor protein (Kinesin-U) (2):
- LOC102711540 (kinesin-like protein KIN-UB)
- OB03G14180

Cytoskeleton organisation > microtubular network > Kinesin microtubule-based motor protein activities > motor protein (Kinesin-4) (2):
LOC102719043, LOC102719929

Cytoskeleton organisation > microtubular network > Kinesin microtubule-based motor protein activities > motor protein (Kinesin-5) (3):
LOC102708787, LOC102721836, OB08G30330

Cytoskeleton organisation > microtubular network > Kinesin microtubule-based motor protein activities > motor protein (Kinesin-6) (1):
OB02G10210

Cytoskeleton organisation > microtubular network > Kinesin microtubule-based motor protein activities > motor protein (Kinesin-7) (10):
- LOC102704415 (kinesin-like protein KIN-7F)
- LOC102711225 (kinesin-like protein KIN-7C)
- LOC102711370 (kinesin-like protein KIN-7H)
- LOC102713943 (kinesin-like protein KIN-7K, chloroplastic)
- LOC102716170 (kinesin-like protein KIN-7A)
- OB02G41240
- OB04G20400
- OB09G17200
- OB09G23910
- OB11G22930

Cytoskeleton organisation > microtubular network > Kinesin microtubule-based motor protein activities > motor protein (Kinesin-8) (2):
OB01G31530, LOC102704880

Cytoskeleton organisation > microtubular network > Kinesin microtubule-based motor protein activities > motor protein (Kinesin-10) (3):
LOC102713992, OB05G26790, OB06G10130

Identifier: 20.1.3
Parent bin: Cytoskeleton organisation > microtubular network
Child terms with annotated genes: Cytoskeleton organisation > microtubular network > Kinesin microtubule-based motor protein activities > motor protein (Kinesin-1) (1); Cytoskeleton organisation > microtubular network > Kinesin microtubule-based motor protein activities > motor protein (Kinesin-12) (5); Cytoskeleton organisation > microtubular network > Kinesin microtubule-based motor protein activities > motor protein (Kinesin-13) (2); Cytoskeleton organisation > microtubular network > Kinesin microtubule-based motor protein activities > motor protein (Kinesin-14) (18); Cytoskeleton organisation > microtubular network > Kinesin microtubule-based motor protein activities > motor protein (Kinesin-U) (2); Cytoskeleton organisation > microtubular network > Kinesin microtubule-based motor protein activities > motor protein (Kinesin-4) (2); Cytoskeleton organisation > microtubular network > Kinesin microtubule-based motor protein activities > motor protein (Kinesin-5) (3); Cytoskeleton organisation > microtubular network > Kinesin microtubule-based motor protein activities > motor protein (Kinesin-6) (1); Cytoskeleton organisation > microtubular network > Kinesin microtubule-based motor protein activities > motor protein (Kinesin-7) (10); Cytoskeleton organisation > microtubular network > Kinesin microtubule-based motor protein activities > motor protein (Kinesin-8) (2); Cytoskeleton organisation > microtubular network > Kinesin microtubule-based motor protein activities > motor protein (Kinesin-10) (3)
